MapMan bin: Protein modification > phosphorylation > TKL protein kinase superfamily > receptor-like protein kinase (RLCK-Os)
Species: Tripterygium wilfordii
Database: MapMan bin assignment (PLAZA 5.0)
Identifier: 18.4.1.45
Parent bin: Protein modification > phosphorylation > TKL protein kinase superfamily

Genes assigned to this bin (4):
- TWI34G1612
- TWI60G0669
- TWI34G1782
- TWI32G0743
